Glycolysis / Gluconeogenesis in Cyclobacterium lianum CGMCC 1 6102
Subsystem of EMBL GEMs Cyclobacterium lianum CGMCC 1 6102, a genome-scale metabolic model of Cyclobacterium lianum CGMCC 1 6102. It holds 18 reactions and 30 genes.
The model file names no subsystems; reactions are grouped by the subsystem or pathway that their identifiers have in BiGG, VMH, KEGG or MetaCyc, so a group may be only a fragment of its pathway.

1. Alcohol dehydrogenase (ethanol, NADP), EC 1.1.1.1, 1.1.1.184, 1.1.1.2
   Ethanol + NADP+ ⇌ Acetaldehyde + H+ + NADPH  (cytosol)
   Genes: WP_073094602.1 or WP_073094758.1

2. Enolase, EC 4.2.1.11
   D-Glycerate 2-phosphate ⇌ H2O + Phosphoenolpyruvate  (cytosol)
   Genes: WP_073095421.1

3. Pyruvate kinase, EC 2.7.1.40
   ADP + H+ + Phosphoenolpyruvate → ATP + Pyruvate  (cytosol)
   Genes: WP_073094397.1 or WP_073094399.1 or WP_073095023.1

4. Pyruvate dehydrogenase, EC 2.3.1.12
   CoA + NAD+ + Pyruvate → Acetyl-CoA + CO2 + NADH  (cytosol)
   Genes: WP_073091652.1 and WP_073092037.1 and WP_073094489.1 and WP_073095871.1

5. Pyruvate-ferredoxin oxidoreductase, EC 1.2.7.1, 1.2.7.11
   CoA + Pyruvate + 2 Oxidized ferredoxin → Acetyl-CoA + CO2 + H+ + 2 Reduced ferredoxin  (cytosol)

6. Glycine-cleavage complex, EC 1.8.1.4
   NAD+ + Dihydrolipolprotein → H+ + NADH + Lipoylprotein  (cytosol)
   Genes: WP_073091652.1 or WP_073092787.1 or WP_073095327.1

7. Hexokinase (D-glucose:ATP), EC 2.7.1.2
   ATP + D-Glucose → ADP + D-Glucose 6-phosphate + H+  (cytosol)
   Genes: WP_073093730.1 or WP_073098123.1

8. Glucose-6-phosphate isomerase, EC 5.3.1.9
   D-Glucose 6-phosphate ⇌ D-Fructose 6-phosphate  (cytosol)
   Genes: WP_073095819.1

9. Phosphofructokinase, EC 2.7.1.11
   ATP + D-Fructose 6-phosphate → ADP + D-Fructose 1,6-bisphosphate + H+  (cytosol)
   Genes: WP_073097659.1

10. Fructose-bisphosphate aldolase, EC 4.1.2.13
   D-Fructose 1,6-bisphosphate ⇌ Dihydroxyacetone phosphate + Glyceraldehyde 3-phosphate  (cytosol)
   Genes: WP_073094034.1 or WP_073095267.1

11. Triose-phosphate isomerase, EC 5.3.1.1
   Dihydroxyacetone phosphate ⇌ Glyceraldehyde 3-phosphate  (cytosol)
   Genes: WP_073090729.1 or WP_073094439.1

12. Glyceraldehyde-3-phosphate dehydrogenase, EC 1.2.1.59
   Glyceraldehyde 3-phosphate + NAD+ + Phosphate ⇌ 3-Phospho-D-glyceroyl phosphate + H+ + NADH  (cytosol)
   Genes: WP_073090219.1 or WP_073093658.1 or WP_073094044.1

13. Phosphoglycerate kinase, EC 2.7.2.3
   3-Phospho-D-glycerate + ATP ⇌ 3-Phospho-D-glyceroyl phosphate + ADP  (cytosol)
   Genes: WP_073094439.1

14. Fructose-bisphosphatase, EC 3.1.3.11
   D-Fructose 1,6-bisphosphate + H2O → D-Fructose 6-phosphate + Phosphate  (cytosol)
   Genes: WP_073095538.1

15. Phosphoglycerate mutase, EC 5.4.2.12
   D-Glycerate 2-phosphate ⇌ 3-Phospho-D-glycerate  (cytosol)
   Genes: WP_073092567.1 or WP_073098061.1

16. Glycogen phosphorylase
   Glycogen + Phosphate → D-Glucose 1-phosphate  (cytosol)
   Genes: WP_073091153.1 or WP_073094767.1

17. Glucose-1-phosphate adenylyltransferase, EC 2.7.7.27
   ATP + D-Glucose 1-phosphate + H+ → ADPglucose + Diphosphate  (cytosol)

18. Glycogen synthase (ADPGlc), EC 2.4.1.21
   ADPglucose → ADP + Glycogen + H+  (cytosol)
   Genes: WP_073090720.1 or WP_073091641.1